Organism: Solanum tuberosum

Inferred computationally, by protein orthology, from the curated rice pathway; names of forms and residue numbers follow that pathway's proteins.

Steps (the source gives no order; links and order are inferred where one step's product is used by another):

Reaction 1: Localization of GRF6
Homologues of GRF6 [cytosol] => Homologues of GRF6 [nucleoplasm]
Where:
  Homologues of GRF6 = any of LOC102582107, LOC102595967
Leads to: step 2

Reaction 2: GRF6:GIF1 complex formation
Homologues of GIF1 + Homologues of GRF6 => GRF6:GIF1 complex
Takes place in: nucleoplasm
Where:
  Homologues of GIF1 = any of LOC102593346, LOC102600927
  GRF6:GIF1 complex = complex of Homologues of GIF1, Homologues of GRF6

Reaction 3: Localization of GAMYB
Homologues of GAMYB [cytosol] => Homologues of GAMYB [nucleoplasm]
Where:
  Homologues of GAMYB = any of PGSC0003DMG400005918, LOC102599237, LOC102587763

Reaction 4: Localization of SPL17
LOC102579824 [cytosol] => LOC102579824 [nucleoplasm]

Reaction 5: Localization of SNB
PGSC0003DMG400006604 [cytosol] => PGSC0003DMG400006604 [nucleoplasm]

Reaction 6: Localization of SPL14
LOC102579824 [cytosol] => LOC102579824 [nucleoplasm]

Reaction 7: Conversion of inactive cytokinin to active cytokinin
H2O + 9-ribosyl-trans-zeatin 5'-phosphate [cytosol] => trans-zeatin [cytosol] + D-ribose 5-phosphate [cytosol]
Enzyme or catalyst: Homologues of LOG [cytosol], hydrolase activity, hydrolyzing N-glycosyl compounds (EC 3.2.2)
Where:
  D-ribose 5-phosphate = D-ribofuranose 5-phosphate(2-)
  Homologues of LOG = any of PGSC0003DMG400028154, LOC102583076

Reaction 8: Localization of TIR1
Homologues of TIR1 [cytosol] => Homologues of TIR1 [nucleoplasm]
Where:
  Homologues of TIR1 = any of LOC102578728, LOC107058008, LOC102578999, LOC102583018

Members (15): LOC102578728, LOC102578999, LOC102579824, LOC102582107, LOC102583018, LOC102583076, LOC102587763, LOC102593346, LOC102595967, LOC102599237, LOC102600927, LOC107058008, PGSC0003DMG400005918, PGSC0003DMG400006604, PGSC0003DMG400028154

Pathway: Reproductive meristem phase change
Plant Reactome R-STU-9608575; GO: vegetative to reproductive phase transition of meristem (GO:0010228)

Parent pathway: Reproductive structure development